Organism: Arabidopsis thaliana
Source: MapMan bin assignment (PLAZA 5.0)

Genes assigned to this bin (2):
- AT5G07810 (SNF2 domain-containing protein / helicase domain-containing protein / HNH endonuclease domain-containing protein)
- CHR18 (chromatin remodeling factor18)

MapMan bin: Chromatin organisation > nucleosome remodeling > other chromatin remodeling activities > SMARCAL1-like group > chromatin remodeling factor (SMARCAL1)
Identifier: 12.4.8.4.1
Parent bin: Chromatin organisation > nucleosome remodeling > other chromatin remodeling activities > SMARCAL1-like group
